Organism: Rattus norvegicus (translated from human by orthology)

Regulation collected from pathway and interaction resources:
- A6HJT1 activates [this gene product] [CellCall, CellTalkDB, EMBRACE, Fantom5, HINT, NetPath, Ramilowski2015, STRING, Wang, connectomeDB2020, iTALK; PMID 24032637, 18313787, 21314951, 25892522]
- A6IB96 activates [this gene product] [NetPath, SIGNOR, Wang; PMID 19497282, 22944199, 23290138]
- A6J2U6 activates [this gene product] [SignaLink3, Wang; PMID 10097073, 23331499]
- A0A0G2JZF4 activates [this gene product] [CellCall, CellTalkDB, Fantom5, Ramilowski2015, STRING, Wang, connectomeDB2020, iTALK; PMID 23815780]
- A6I6F2 activates [this gene product] [CellCall, CellChatDB, CellTalkDB, EMBRACE, Fantom5, HPMR, Ramilowski2015, SIGNOR, Wang, connectomeDB2020, iTALK; PMID 10862746]
- A6ID98 acts on [this gene product] [Cellinker, EMBRACE, Fantom5, Ramilowski2015, connectomeDB2020, iTALK, talklr; PMID 19188438]
- A6KCA8 activates [this gene product] [CellCall, CellTalkDB, EMBRACE, Fantom5, STRING, Wang, iTALK; PMID 32196115]
- Pkn1 activates [this gene product] [SignaLink3; PMID 24114839]
- Wnt10b activates [this gene product] [CellCall, Wang, connectomeDB2020; PMID 29979633]
- Wnt2b activates [this gene product] [CellCall, Wang, connectomeDB2020; PMID 18567805]
- Wnt3a activates [this gene product] [CellCall, CellTalkDB, EMBRACE, Fantom5, Ramilowski2015, STRING, Wang, connectomeDB2020, iTALK; PMID 18215320]
- Wnt5a activates [this gene product] [CellCall, CellChatDB, CellTalkDB, EMBRACE, Fantom5, HPMR, Ramilowski2015, STRING, Wang, connectomeDB2020, iTALK; PMID 10990458]
- Wnt6 activates [this gene product] [CellCall, Wang, connectomeDB2020; PMID 27122540]
- Signalling regulators without a cited paper, each activates [this gene product]: A6HJT0, A6IE62, A6JVW3, Wnt4, Wnt7b, Wnt8b, Wnt9a [Wang]; A6J6R2, A6JRM7, Ryk [CellChatDB-cofactors]; Wnt5b [CellCall, CellChatDB, Wang]
- Signalling regulators without a cited paper, each inhibits [this gene product]: A6IW39, A6JHB1, Sfrp2, Sfrp4 [Wang]; Znrf3 [KEGG-MEDICUS]
- Ctnnb1 induces transcription of [this gene product] [TFactS; PMID 12095419, 15473860]
- A0A0G2JSI8 regulates transcription of [this gene product] [HTRIdb; PMID 20610535]
- A0A8I6AMA1 induces transcription of [this gene product] [HTRI, HTRIdb, DoRothEA confidence D; PMID 16093321]
- Binding partners, no direction known: [this gene product] [HINT, NetPath; PMID 28377511, 29632413, 18313787]; A6J690 [HPRD, SPIKE; PMID 16713569]; Dlg1 [Cui2007, HPRD, Wang; PMID 12067714]; Dlg4 [Cui2007, HPRD, Lit-BM-17, SPIKE, Wang; PMID 12067714]; Magi3 [CancerCellMap, Cui2007, HPRD, Wang; PMID 15195140]; Sdcbp [HINT, IntAct; PMID 18256285]; Ubqln1 [HPRD, HuRI, IntAct, SPIKE; PMID 16189514, 31515488, 32296183, 16713569]

Target: A6IPA6
Identifier: A6IPA6